Lysine biosynthesis - Sphingomonas naphthae
KEGG pathway snap00300
Organism: Sphingomonas naphthae (Prokaryotes > Bacteria > Alphaproteobacteria > Sphingomonas)
Derived from the reference map by orthology, which does not show that the pathway is active here.
Class: Metabolism > Amino acid metabolism

Lysine biosynthesis, succinyl-DAP pathway, aspartate => lysine (module M00016, complete in this genome):
1) L-Aspartate => 4-Phospho-L-aspartate. ATP + L-Aspartate <=> ADP + 4-Phospho-L-aspartate (R00480, EC 2.7.2.4). Catalysed by aspartate kinase: PQ455_08280.
2) 4-Phospho-L-aspartate => L-Aspartate 4-semialdehyde. L-Aspartate 4-semialdehyde + Orthophosphate + NADP+ <=> 4-Phospho-L-aspartate + NADPH + H+ (R02291, EC 1.2.1.11). Catalysed by aspartate-semialdehyde dehydrogenase: PQ455_05220.
3) L-Aspartate 4-semialdehyde => (2S,4S)-4-Hydroxy-2,3,4,5-tetrahydrodipicolinate. L-Aspartate 4-semialdehyde + Pyruvate <=> (2S,4S)-4-Hydroxy-2,3,4,5-tetrahydrodipicolinate + H2O (R10147, EC 4.3.3.7). Catalysed by 4-hydroxy-tetrahydrodipicolinate synthase: dapA (PQ455_06600).
4) (2S,4S)-4-Hydroxy-2,3,4,5-tetrahydrodipicolinate => 2,3,4,5-Tetrahydrodipicolinate. 2,3,4,5-Tetrahydrodipicolinate + NAD+ + H2O <=> (2S,4S)-4-Hydroxy-2,3,4,5-tetrahydrodipicolinate + NADH + H+ (R04198, EC 1.17.1.8). Catalysed by 4-hydroxy-tetrahydrodipicolinate reductase: dapB (PQ455_05555). Alternatively: 2,3,4,5-Tetrahydrodipicolinate + NADP+ + H2O <=> (2S,4S)-4-Hydroxy-2,3,4,5-tetrahydrodipicolinate + NADPH + H+ (R04199, EC 1.17.1.8). Catalysed by 4-hydroxy-tetrahydrodipicolinate reductase: dapB.
5) 2,3,4,5-Tetrahydrodipicolinate => N-Succinyl-2-L-amino-6-oxoheptanedioate. Succinyl-CoA + 2,3,4,5-Tetrahydrodipicolinate + H2O <=> CoA + N-Succinyl-2-L-amino-6-oxoheptanedioate (R04365, EC 2.3.1.117). Catalysed by 2,3,4,5-tetrahydropyridine-2,6-dicarboxylate N-succinyltransferase: dapD (PQ455_00505).
6) N-Succinyl-2-L-amino-6-oxoheptanedioate <=> N-Succinyl-LL-2,6-diaminoheptanedioate. N-Succinyl-LL-2,6-diaminoheptanedioate + 2-Oxoglutarate <=> N-Succinyl-2-L-amino-6-oxoheptanedioate + L-Glutamate (R04475, EC 2.6.1.17). Catalysed by acetylornithine/N-succinyldiaminopimelate aminotransferase: PQ455_11945; N-succinyldiaminopimelate aminotransferase: PQ455_09745.
7) N-Succinyl-LL-2,6-diaminoheptanedioate => LL-2,6-Diaminoheptanedioate. N-Succinyl-LL-2,6-diaminoheptanedioate + H2O <=> Succinate + LL-2,6-Diaminoheptanedioate (R02734, EC 3.5.1.18). Catalysed by succinyl-diaminopimelate desuccinylase: dapE (PQ455_17220).
8) LL-2,6-Diaminoheptanedioate <=> meso-2,6-Diaminoheptanedioate (R02735, EC 5.1.1.7). Catalysed by diaminopimelate epimerase: dapF (PQ455_03595).
9) meso-2,6-Diaminoheptanedioate => L-Lysine. meso-2,6-Diaminoheptanedioate <=> L-Lysine + CO2 (R00451, EC 4.1.1.20). Catalysed by diaminopimelate decarboxylase: lysA (PQ455_00535).

Further reactions:
meso-2,6-Diaminoheptanedioate => UDP-N-acetylmuramoyl-L-alanyl-gamma-D-glutamyl-meso-2,6-diaminopimelate. ATP + UDP-N-acetylmuramoyl-L-alanyl-D-glutamate + meso-2,6-Diaminoheptanedioate <=> ADP + Orthophosphate + UDP-N-acetylmuramoyl-L-alanyl-gamma-D-glutamyl-meso-2,6-diaminopimelate (R02788, EC 6.3.2.13). Catalysed by UDP-N-acetylmuramoyl-L-alanyl-D-glutamate--2,6-diaminopimelate ligase: PQ455_01960.
UDP-N-acetylmuramoyl-L-alanyl-gamma-D-glutamyl-meso-2,6-diaminopimelate => UDP-N-acetylmuramoyl-L-alanyl-D-glutamyl-6-carboxy-L-lysyl-D-alanyl-D-alanine. ATP + UDP-N-acetylmuramoyl-L-alanyl-gamma-D-glutamyl-meso-2,6-diaminopimelate + D-Alanyl-D-alanine <=> ADP + Orthophosphate + UDP-N-acetylmuramoyl-L-alanyl-D-glutamyl-6-carboxy-L-lysyl-D-alanyl-D-alanine (R04617, EC 6.3.2.10). Catalysed by UDP-N-acetylmuramoyl-tripeptide--D-alanyl-D-alanine ligase: PQ455_01955.
L-Homoserine <=> L-Aspartate 4-semialdehyde. L-Homoserine + NAD+ <=> L-Aspartate 4-semialdehyde + NADH + H+ (R01773, EC 1.1.1.3). Catalysed by homoserine dehydrogenase: PQ455_14405.
L-Homoserine <=> L-Aspartate 4-semialdehyde. L-Homoserine + NADP+ <=> L-Aspartate 4-semialdehyde + NADPH + H+ (R01775, EC 1.1.1.3). Catalysed by homoserine dehydrogenase: PQ455_14405.

Modules complete in this genome:
Lysine biosynthesis, succinyl-DAP pathway, aspartate => lysine (M00016)
